Tetrahydrobiopterin biosynthesis in Choanephora cucurbitarum

Class: Cofactor biosynthesis. Proteins placed by automatic annotation (unreviewed entries).

Other members. Genes: pts (A0J61_01683, A0A1C7NMH3)
